A KEGG organism pathway
Organism: Achromobacter deleyi (Prokaryotes > Bacteria > Betaproteobacteria > Achromobacter)
Derived from the reference map by orthology, which does not show that the pathway is active here.

Reaction sequence 1:
1) L-Glutamate => L-Glutamyl-tRNA(Glu). tRNA(Glu) + L-Glutamate + ATP <=> L-Glutamyl-tRNA(Glu) + Diphosphate + AMP (R05578, EC 6.1.1.17). Catalysed by glutamyl-tRNA synthetase: HLG70_18860.
2) L-Glutamyl-tRNA(Glu) => (S)-4-Amino-5-oxopentanoate. L-Glutamyl-tRNA(Glu) + NADPH + H+ <=> (S)-4-Amino-5-oxopentanoate + tRNA(Glu) + NADP+ (R04109, EC 1.2.1.70). Catalysed by glutamyl-tRNA reductase: HLG70_23785.
3) (S)-4-Amino-5-oxopentanoate => 5-Aminolevulinate. 5-Aminolevulinate <=> (S)-4-Amino-5-oxopentanoate (R02272, EC 5.4.3.8). Catalysed by glutamate-1-semialdehyde 2,1-aminomutase: hemL (HLG70_19090).
4) 5-Aminolevulinate => Porphobilinogen. 2 5-Aminolevulinate <=> Porphobilinogen + 2 H2O (R00036, EC 4.2.1.24). Catalysed by porphobilinogen synthase: hemB (HLG70_22215).
5) Porphobilinogen => Hydroxymethylbilane. 4 Porphobilinogen + H2O <=> Hydroxymethylbilane + 4 Ammonia (R00084, EC 2.5.1.61). Catalysed by hydroxymethylbilane synthase: hemC (HLG70_13700).
6) Hydroxymethylbilane => Uroporphyrinogen III. Hydroxymethylbilane <=> Uroporphyrinogen III + H2O (R03165, EC 4.2.1.75). Catalysed by uroporphyrinogen-III synthase: HLG70_13695.
7) Uroporphyrinogen III => Coproporphyrinogen III. Uroporphyrinogen III <=> Coproporphyrinogen III + 4 CO2 (R03197, EC 4.1.1.37). Catalysed by uroporphyrinogen decarboxylase: hemE (HLG70_19830).
8) Coproporphyrinogen III => Protoporphyrinogen IX. Coproporphyrinogen III + Oxygen <=> Protoporphyrinogen IX + 2 CO2 + 2 H2O (R03220, EC 1.3.3.3). Catalysed by coproporphyrinogen III oxidase: hemF (HLG70_12910). Alternatively: Coproporphyrinogen III + 2 S-Adenosyl-L-methionine <=> Protoporphyrinogen IX + 2 CO2 + 2 L-Methionine + 2 5'-Deoxyadenosine (R06895, EC 1.3.98.3). Catalysed by oxygen-independent coproporphyrinogen III oxidase: hemN (HLG70_12095).
9) Protoporphyrinogen IX => Protoporphyrin. Protoporphyrinogen IX + 3 Acceptor <=> Protoporphyrin + 3 Reduced acceptor (R12605, EC 1.3.99.-). Catalysed by protoporphyrinogen IX oxidase: HLG70_02575, HLG70_14770.
10) Protoporphyrin => Heme. Protoporphyrin + Fe2+ <=> Heme + 2 H+ (R00310, EC 4.98.1.1). Catalysed by protoporphyrin/coproporphyrin ferrochelatase: HLG70_16705.

Reaction sequence 2:
1) L-Glutamyl-tRNA(Glu) => (S)-4-Amino-5-oxopentanoate. Reaction R04109 (HLG70_23785), as in step 2 of reaction sequence 1.
2) (S)-4-Amino-5-oxopentanoate => 5-Aminolevulinate. Reaction R02272 (hemL), as in step 3 of reaction sequence 1.
3) 5-Aminolevulinate => Porphobilinogen. Reaction R00036 (hemB), as in step 4 of reaction sequence 1.
4) Porphobilinogen => Hydroxymethylbilane. Reaction R00084 (hemC), as in step 5 of reaction sequence 1.
5) Hydroxymethylbilane => Uroporphyrinogen III. Reaction R03165 (HLG70_13695), as in step 6 of reaction sequence 1.
6) Uroporphyrinogen III => Precorrin 2. 2 S-Adenosyl-L-methionine + Uroporphyrinogen III <=> 2 S-Adenosyl-L-homocysteine + Precorrin 2 (R03194, EC 2.1.1.107). Catalysed by uroporphyrin-III C-methyltransferase / precorrin-2 dehydrogenase / sirohydrochlorin ferrochelatase: cysG (HLG70_28130); uroporphyrin-III C-methyltransferase: cobA (HLG70_04150); uroporphyrin-III C-methyltransferase: HLG70_13690.
7) Precorrin 2 => Sirohydrochlorin. Precorrin 2 + NAD+ <=> Sirohydrochlorin + NADH + H+ (R03947, EC 1.3.1.76). Catalysed by uroporphyrin-III C-methyltransferase / precorrin-2 dehydrogenase / sirohydrochlorin ferrochelatase: cysG.
8) Sirohydrochlorin => Siroheme. Siroheme + 2 H+ <=> Fe2+ + Sirohydrochlorin (R02864, EC 4.99.1.4). Catalysed by uroporphyrin-III C-methyltransferase / precorrin-2 dehydrogenase / sirohydrochlorin ferrochelatase: cysG.

Further reactions:
  Cob(II)yrinate a,c diamide => Adenosyl cobyrinate a,c diamide. 2 ATP + 2 Cob(II)yrinate a,c diamide + [Reduced NADPH---hemoprotein reductase] <=> 2 Triphosphate + 2 Adenosyl cobyrinate a,c diamide + [Oxidized NADPH---hemoprotein reductase] (R12184, EC 2.5.1.17). Catalysed by cob(I)alamin adenosyltransferase: HLG70_22665.
  Coproporphyrin III => Fe-coproporphyrin III. Fe-coproporphyrin III + 2 H+ <=> Coproporphyrin III + Fe2+ (R11329, EC 4.99.1.9). Catalysed by protoporphyrin/coproporphyrin ferrochelatase: HLG70_16705.
  Cob(I)yrinate a,c diamide => Adenosyl cobyrinate a,c diamide. Cob(I)yrinate a,c diamide + ATP <=> Adenosyl cobyrinate a,c diamide + Triphosphate (R05220, EC 2.5.1.17). Catalysed by cob(I)alamin adenosyltransferase: HLG70_22665.
  Uroporphyrinogen I => Coproporphyrinogen I. Uroporphyrinogen I <=> Coproporphyrinogen I + 4 CO2 (R04972, EC 4.1.1.37). Catalysed by uroporphyrinogen decarboxylase: hemE.
  Fe2+ => Fe3+. Oxygen + 4 Fe2+ + 4 H+ <=> 4 Fe3+ + 2 H2O (R00078, EC 1.16.3.1). Catalysed by bacterioferritin: bfr (HLG70_21090), HLG70_23415.
  Heme => Heme O. Heme + H2O + trans,trans-Farnesyl diphosphate <=> Heme O + Diphosphate (R07411, EC 2.5.1.141). Catalysed by heme o synthase: HLG70_20665.
  Heme O => Heme A. Heme O + H2O + 2 Acceptor <=> Heme A + 2 Reduced acceptor (R07412, EC 1.17.99.9). Catalysed by heme a synthase: HLG70_20670.
  Cob(I)alamin => Cobamide coenzyme. ATP + Cob(I)alamin <=> Triphosphate + Cobamide coenzyme (R01492, EC 2.5.1.17). Catalysed by cob(I)alamin adenosyltransferase: HLG70_22665.
  Cobinamide => Adenosyl cobinamide. ATP + Cobinamide <=> Triphosphate + Adenosyl cobinamide (R07268, EC 2.5.1.17). Catalysed by cob(I)alamin adenosyltransferase: HLG70_22665.

Name of this pathway: Porphyrin metabolism - Achromobacter deleyi
KEGG pathway ady00860
Class: Metabolism > Metabolism of cofactors and vitamins

Modules complete in this genome:
  Heme biosynthesis, plants and bacteria, glutamate => heme (M00121)
  Siroheme biosynthesis, glutamyl-tRNA => siroheme (M00846)
